L-leucine biosynthesis in Hoylesella buccalis ATCC 35310

Class: Amino-acid biosynthesis. Proteins placed by automatic annotation (unreviewed entries).

Sub-pathway: L-leucine from 3-methyl-2-oxobutanoate
Step 4 of 4: branched-chain-amino-acid transaminase (EC 2.6.1.42). Genes: ilvE (HMPREF0650_0028, D1W6U2)
  L-isoleucine + 2-oxoglutarate = (S)-3-methyl-2-oxopentanoate + L-glutamate [RHEA:24801]
  L-leucine + 2-oxoglutarate = 4-methyl-2-oxopentanoate + L-glutamate [RHEA:18321]
  L-valine + 2-oxoglutarate = 3-methyl-2-oxobutanoate + L-glutamate [RHEA:24813]
